UDP-N-acetyl-alpha-D-glucosamine biosynthesis in Chytriomyces confervae

Class: Nucleotide-sugar biosynthesis. Proteins placed by automatic annotation (unreviewed entries).

Sub-pathway: N-acetyl-alpha-D-glucosamine 1-phosphate from alpha-D-glucosamine 6-phosphate (route I)
Step 1 of 2: glucosamine-phosphate N-acetyltransferase (EC 2.3.1.4). Genes: CcCBS67573_g03474 (A0A507FJL1)
  D-glucosamine 6-phosphate + acetyl-CoA = N-acetyl-D-glucosamine 6-phosphate + CoA + H(+) [RHEA:10292]
Step 2 of 2: phosphoacetylglucosamine mutase (EC 5.4.2.3). Genes: CcCBS67573_g00676 (A0A507FNR0)
  N-acetyl-alpha-D-glucosamine 1-phosphate = N-acetyl-D-glucosamine 6-phosphate [RHEA:23804]

Sub-pathway: alpha-D-glucosamine 6-phosphate from D-fructose 6-phosphate
Step 1 of 1: glutamine--fructose-6-phosphate transaminase (isomerizing) (EC 2.6.1.16). Genes: GFA1 (CcCBS67573_g04504, A0A507FFZ5), GFA1 (CcCBS67573_g01439, A0A507FP93)
  D-fructose 6-phosphate + L-glutamine = D-glucosamine 6-phosphate + L-glutamate [RHEA:13237]

Not placed at a step:
Other members. Genes: CcCBS67573_g00948 (A0A507FMZ3)
